CDP-diacylglycerol biosynthesis in Xenorhabdus bovienii str. kraussei Quebec

Class: Phospholipid metabolism. Proteins placed by automatic annotation (unreviewed entries).

Sub-pathway: CDP-diacylglycerol from sn-glycerol 3-phosphate
Step 1 of 3: glycerol-3-phosphate 1-O-acyltransferase (EC 2.3.1.15). Genes: plsB (XBKQ1_2450012, A0A077PK31)
  sn-glycerol 3-phosphate + an acyl-CoA = a 1-acyl-sn-glycero-3-phosphate + CoA [RHEA:15325]
Step 2 of 3: 1-acylglycerol-3-phosphate O-acyltransferase (EC 2.3.1.51). Genes: plsC (XBKQ1_2560026, A0A077P757)
  a 1-acyl-sn-glycero-3-phosphate + an acyl-CoA = a 1,2-diacyl-sn-glycero-3-phosphate + CoA [RHEA:19709]
Step 3 of 3: phosphatidate cytidylyltransferase (EC 2.7.7.41). Genes: cdsA (XBKQ1_2900053, A0A077PJA4)
  a 1,2-diacyl-sn-glycero-3-phosphate + CTP + H(+) = a CDP-1,2-diacyl-sn-glycerol + diphosphate [RHEA:16229]
